EMBL GEMs Streptococcus halotolerans HTS9: Histidine metabolism
Organism: Streptococcus halotolerans HTS9
6 reactions and 6 genes.
The model file names no subsystems; reactions are grouped by the subsystem or pathway that their identifiers have in BiGG, VMH, KEGG or MetaCyc, so a group may be only a fragment of its pathway.

1. Histidase r (HISDr), EC 4.3.1.3
   L-Histidine => Ammonium + Urocanate  (cytosol)
   Genes: WP_062710511.1

2. Urocanase (URCN), EC 4.2.1.49
   H2O + Urocanate => 4-Imidazolone-5-propanoate  (cytosol)
   Genes: WP_062710528.1

3. Imidazolonepropionase (IZPN), EC 3.5.2.7
   H2O + 4-Imidazolone-5-propanoate => H+ + N-Formimidoyl-L-glutamate  (cytosol)
   Genes: WP_062710531.1

4. Formimidoylglutamase (FGLU), EC 3.5.3.8
   H+ + H2O + N-Formimidoyl-L-glutamate => L-Glutamate + Formamide  (cytosol)
   Genes: WP_062710509.1

5. N-Formyl-L-glutamate amidohydrolase (NFORGLUAH), EC 3.5.1.68
   H2O + N-Formyl-L-glutamate => Formate + L-Glutamate + 2 H+  (cytosol)

6. Phosphoribosylpyrophosphate synthetase (PRPPS), EC 2.7.6.1
   ATP + Alpha-D-Ribose 5-phosphate <=> AMP + H+ + 5-Phospho-alpha-D-ribose 1-diphosphate  (cytosol)
   Genes: WP_062708366.1 or WP_062710717.1